Organism: Brassica rapa
Source: MapMan bin assignment (PLAZA 5.0)

Genes assigned to this bin (2):
- BraA07t27855Z
- BraA09t41289Z

MapMan bin: Protein biosynthesis > organelle machinery > mitochondrial ribosome > large ribosomal subunit proteome > component mtRPL4
Identifier: 17.7.1.1.5
Parent bin: Protein biosynthesis > organelle machinery > mitochondrial ribosome > large ribosomal subunit proteome
